Organism: Nyctiprogne leucopyga. Proteins placed by automatic annotation (unreviewed entries).

Other members. Genes: Cyp17a1 (NYCLEU_R11653, A0A7L4BVI0)

Pathway: steroid biosynthesis (lipid metabolism) in Nyctiprogne leucopyga.
